Pathway: Pentose phosphate pathway - Bacteroidetes bacterium
KEGG pathway bbau00030
Organism: Bacteroidetes bacterium (Prokaryotes > Bacteria > Bacteroidota > unclassified Bacteroidetes)
Derived from the reference map by orthology, which does not show that the pathway is active here.
Class: Metabolism > Carbohydrate metabolism

The pentose phosphate pathway is a process of glucose turnover that produces NADPH as reducing equivalents and pentoses as essential parts of nucleotides. There are two different phases in the pathway. One is irreversible oxidative phase in which glucose-6P is converted to ribulose-5P by oxidative decarboxylation, and NADPH is generated. The other is reversible non-oxidative phase in which phosphorylated sugars are interconverted to generate xylulose-5P, ribulose-5P, and ribose-5P. Phosphoribosyl pyrophosphate (PRPP) formed from ribose-5P is an activated compound used in the biosynthesis of histidine and purine/pyrimidine nucleotides. This pathway map also shows the Entner-Doudoroff pathway where 6-P-gluconate is dehydrated and then cleaved into pyruvate and glyceraldehyde-3P.

Pentose phosphate pathway, non-oxidative phase, fructose-6P => ribose-5P (module M00007, complete in this genome):
(1) D-Fructose 6-phosphate + D-Glyceraldehyde 3-phosphate <=> D-Erythrose 4-phosphate + D-Xylulose 5-phosphate (R01067, EC 2.2.1.1). Catalysed by transketolase: AEM51_02530, AEM51_02540.
(2) D-Erythrose 4-phosphate + D-Fructose 6-phosphate <=> Sedoheptulose 7-phosphate + D-Glyceraldehyde 3-phosphate. Sedoheptulose 7-phosphate + D-Glyceraldehyde 3-phosphate <=> D-Erythrose 4-phosphate + D-Fructose 6-phosphate (R08575, EC 2.2.1.2). Catalysed by transaldolase: AEM51_11345.
(3) Sedoheptulose 7-phosphate + D-Glyceraldehyde 3-phosphate <=> D-Ribose 5-phosphate + D-Xylulose 5-phosphate (R01641, EC 2.2.1.1). Catalysed by transketolase: AEM51_02530, AEM51_02540.
(4) D-Xylulose 5-phosphate <=> D-Ribulose 5-phosphate. D-Ribulose 5-phosphate <=> D-Xylulose 5-phosphate (R01529, EC 5.1.3.1). Catalysed by ribulose-phosphate 3-epimerase: AEM51_10900.
(5) D-Ribulose 5-phosphate <=> D-Ribose 5-phosphate. D-Ribose 5-phosphate <=> D-Ribulose 5-phosphate (R01056, EC 5.3.1.6). Catalysed by ribose 5-phosphate isomerase B: AEM51_12990.

Pentose phosphate pathway (Pentose phosphate cycle) (module M00004, partly present):
(1) beta-D-Glucose 6-phosphate => D-Glucono-1,5-lactone 6-phosphate. Reaction R02736 or R10907. No gene is listed for this step.
(2) D-Glucono-1,5-lactone 6-phosphate => 6-Phospho-D-gluconate. Reaction R02035. No gene is listed for this step.
(3) 6-Phospho-D-gluconate => D-Ribulose 5-phosphate. Reaction R01528 or R10221. No gene is listed for this step.
(4) D-Ribulose 5-phosphate <=> D-Xylulose 5-phosphate. Reaction R01529 (AEM51_10900), as in step 4 of module M00007.
(5) From the product of step 3: D-Ribulose 5-phosphate <=> D-Ribose 5-phosphate. Reaction R01056 (AEM51_12990), as in step 5 of module M00007.
(6) D-Ribose 5-phosphate + D-Xylulose 5-phosphate <=> Sedoheptulose 7-phosphate + D-Glyceraldehyde 3-phosphate. Reaction R01641 (AEM51_02530, AEM51_02540), as in step 3 of module M00007.
(7) Sedoheptulose 7-phosphate + D-Glyceraldehyde 3-phosphate <=> D-Erythrose 4-phosphate + D-Fructose 6-phosphate. Reaction R08575 (AEM51_11345), as in step 2 of module M00007.
(8) D-Erythrose 4-phosphate + D-Xylulose 5-phosphate <=> D-Fructose 6-phosphate + D-Glyceraldehyde 3-phosphate. Reaction R01067 (AEM51_02530, AEM51_02540), as in step 1 of module M00007.
(9) D-Fructose 6-phosphate <=> alpha-D-Glucose 6-phosphate. alpha-D-Glucose 6-phosphate <=> D-Fructose 6-phosphate (R13199, EC 5.3.1.9). Catalysed by glucose/mannose-6-phosphate isomerase: AEM51_01515.
(10) alpha-D-Glucose 6-phosphate <=> beta-D-Glucose 6-phosphate (R02739, EC 5.3.1.9). Catalysed by glucose/mannose-6-phosphate isomerase: AEM51_01515.

Further reactions:
- D-Fructose 6-phosphate => D-Fructose 1,6-bisphosphate. ATP + D-Fructose 6-phosphate <=> ADP + D-Fructose 1,6-bisphosphate (R00756, EC 2.7.1.11). Catalysed by 6-phosphofructokinase 1: AEM51_06165.
- D-Fructose 1,6-bisphosphate <=> D-Glyceraldehyde 3-phosphate. D-Fructose 1,6-bisphosphate <=> Glycerone phosphate + D-Glyceraldehyde 3-phosphate (R01068, EC 4.1.2.13). Catalysed by fructose-bisphosphate aldolase, class I: AEM51_00715.
- D-Ribose 5-phosphate <=> 5-Phospho-alpha-D-ribose 1-diphosphate. ATP + D-Ribose 5-phosphate <=> AMP + 5-Phospho-alpha-D-ribose 1-diphosphate (R01049, EC 2.7.6.1). Catalysed by ribose-phosphate pyrophosphokinase: AEM51_02135.
- D-Fructose 1,6-bisphosphate => D-Fructose 6-phosphate. D-Fructose 1,6-bisphosphate + H2O <=> D-Fructose 6-phosphate + Orthophosphate (R00762, EC 3.1.3.11). Catalysed by fructose-1,6-bisphosphatase I: AEM51_03275.
- alpha-D-Glucose 6-phosphate <=> beta-D-Fructose 6-phosphate (R02740, EC 5.3.1.9). Catalysed by glucose/mannose-6-phosphate isomerase: AEM51_01515.
- 2-Deoxy-D-ribose 5-phosphate <=> D-Glyceraldehyde 3-phosphate. 2-Deoxy-D-ribose 5-phosphate <=> D-Glyceraldehyde 3-phosphate + Acetaldehyde (R01066, EC 4.1.2.4). Catalysed by deoxyribose-phosphate aldolase: AEM51_03435.

Modules complete in this genome:
- PRPP biosynthesis, ribose-5P => PRPP (M00005)
- Pentose phosphate pathway, non-oxidative phase, fructose-6P => ribose-5P (M00007)
